Pathway: C5-Branched dibasic acid metabolism - Xanthomonas sontii
KEGG pathway xso00660
Organism: Xanthomonas sontii (Prokaryotes > Bacteria > other Gammaproteobacteria > Xanthomonas)
Derived from the reference map by orthology, which does not show that the pathway is active here.
Only part of this genome's gene assignments is listed here.
Class: Metabolism > Carbohydrate metabolism

## Isoleucine biosynthesis, pyruvate => 2-oxobutanoate (module M00535, partly present)
(1) Pyruvate => (R)-2-Methylmalate. Reaction R07399.
(2) (R)-2-Methylmalate <=> 2-Methylmaleate. (R)-2-Methylmalate <=> 2-Methylmaleate + H2O (R03896, EC 4.2.1.35). Catalysed by 3-isopropylmalate/(R)-2-methylmalate dehydratase large subunit: leuC (RAB70_08100); 3-isopropylmalate/(R)-2-methylmalate dehydratase small subunit: leuD (RAB70_08090).
(3) 2-Methylmaleate <=> D-erythro-3-Methylmalate. 2-Methylmaleate + H2O <=> D-erythro-3-Methylmalate (R03898, EC 4.2.1.35). Catalysed by 3-isopropylmalate/(R)-2-methylmalate dehydratase large subunit: leuC; 3-isopropylmalate/(R)-2-methylmalate dehydratase small subunit: leuD.
(4) D-erythro-3-Methylmalate <=> 2-Oxobutanoate. 2-Oxobutanoate + CO2 + NADH + H+ <=> D-erythro-3-Methylmalate + NAD+ (R00994, EC 1.1.1.85). Catalysed by 3-isopropylmalate dehydrogenase: leuB (RAB70_08085).

## Further reactions
* Pyruvate => (S)-2-Acetolactate. (S)-2-Acetolactate + CO2 <=> 2 Pyruvate (R00226, EC 2.2.1.6). Catalysed by acetolactate synthase I/II/III large subunit: ilvG (RAB70_08120).
* Itaconate <=> Itaconyl-CoA. ATP + Itaconate + CoA <=> ADP + Orthophosphate + Itaconyl-CoA (R02404, EC 6.2.1.5). Catalysed by succinyl-CoA synthetase alpha subunit: sucD (RAB70_09085); succinyl-CoA synthetase beta subunit: sucC (RAB70_09080).
